N(7)-methylguanine-tRNA biosynthesis in Bacillus swezeyi

Class: tRNA modification. Proteins placed by automatic annotation (unreviewed entries).

Member: tRNA (guanine(46)-N(7))-methyltransferase (EC 2.1.1.33). Genes: trmB (BW143_14755, A0A1R1QHD7)
  guanosine(46) in tRNA + S-adenosyl-L-methionine = N(7)-methylguanosine(46) in tRNA + S-adenosyl-L-homocysteine [RHEA:42708]
